Alternate Carbon Metabolism in Luteimonas mephitis DSM 12574
Subsystem of EMBL GEMs Luteimonas mephitis DSM 12574, a genome-scale metabolic model of Luteimonas mephitis DSM 12574. It holds 40 reactions and 34 genes.
The model file names no subsystems; reactions are grouped by the subsystem or pathway that their identifiers have in BiGG, VMH, KEGG or MetaCyc, so a group may be only a fragment of its pathway.

- D-Ribulose 5-phosphate ⇌ D-Arabinose 5-phosphate in the cytosol. Arabinose-5-phosphate isomerase (EC 5.3.1.13), encoded by WP_027079273.1.
- N-acetylmuramate 6-phosphate + H2O → N-Acetyl-D-glucosamine 6-phosphate + D-Lactate in the cytosol. N-acetylmuramate 6-phosphate hydrolase (EC 4.2.1.126), no gene assigned.
- Methanol + NAD+ ⇌ Formaldehyde + H+ + NADH in the cytosol. Alcohol dehydrogenase (methanol) (EC 1.1.1.244), encoded by WP_027081272.1.
- D-Glyceraldehyde + H+ + NADH ⇌ Glycerol + NAD+ in the cytosol. Alcohol dehydrogenase (glycerol) (EC 1.1.1.72), encoded by WP_027081069.1.
- Acetaldehyde + H2O + NAD+ → Acetate + 2 H+ + NADH in the cytosol. Aldehyde dehydrogenase (acetaldehyde, NAD) (EC 1.2.1.5), encoded by WP_027079508.1 or WP_027080126.1.
- Butanal + H2O + NAD+ → Butyrate (n-C4:0) + 2 H+ + NADH in the cytosol. Aldehyde dehydrogenase (butanal, NAD), encoded by WP_027079508.1.
- Butanal + H2O + Ferredoxin (oxidized form 4:2) ⇌ Butyrate (n-C4:0) + 3 H+ + Ferredoxin (reduced form 4:2) in the cytosol. Butyraldehyde:ferredoxin oxidoreductase, no gene assigned.
- 4-Methyl-2-oxopentanoate + CoA + Ferredoxin (oxidized form 4:2) ⇌ CO2 + H+ + Isovaleryl-CoA + Ferredoxin (reduced form 4:2) in the cytosol. 4-methyl-2-oxopentaoate dehydrogenase (ferredoxin), no gene assigned.
- Allantoate + 2 H+ + 2 H2O → CO2 + 2 Ammonium + (-)-Ureidoglycolate in the cytosol. Allantoate amidohydrolase (EC 3.5.3.9), no gene assigned.
- D Arabinose ⇌ D-Ribulose in the cytosol. L-fucose isomerase (EC 5.3.1.3), encoded by WP_027081269.1.
- H2O + Cyclic diguanosine monophosphate → H+ + 5-Phosphoguanylyl(3->5)guanosine in the cytosol. 3,5-cyclic-nucleotide phosphodiesterase, encoded by WP_027080032.1 or WP_027081465.1 or WP_036135324.1 or WP_036136008.1 or WP_051176217.1 or WP_084499640.1.
- Cytidine + H2O → Cytosine + D-Ribose in the cytosol. Cytidine hydrolase (EC 3.2.2.8), encoded by WP_027079114.1.
- ATP + D-Ribose → ADP + H+ + Alpha-D-Ribose 5-phosphate in the cytosol. Ribokinase (EC 2.7.1.15), encoded by WP_027079185.1.
- D-tartrate → H2O + Oxaloacetate in the cytosol. D(-)-tartrate dehydratase (EC 4.2.1.81), encoded by WP_027079009.1.
- H2O + Oxaloacetate + Propanoyl-CoA → 2-Methylcitrate + CoA + H+ in the cytosol. 2-methylcitrate synthase (EC 2.3.3.5), encoded by WP_027080617.1.
- 2-Methylcitrate → Cis-2-Methylaconitate + H2O in the cytosol. 2-methylcitrate dehydratase (EC 4.2.1.79), encoded by WP_027080610.1.
- Cis-2-Methylaconitate + H2O ⇌ Methylisocitrate in the cytosol. 2-methylisocitrate dehydratase (EC 4.2.1.99), encoded by WP_027080036.1 or WP_027080612.1.
- Methylisocitrate ⇌ Pyruvate + Succinate in the cytosol. Methylisocitrate lyase (EC 4.1.3.30), encoded by WP_027080618.1.
- Propanoyl-CoA + Succinate → Propionate (n-C3:0) + Succinyl-CoA in the cytosol. Propanoyl-CoA: succinate CoA-transferase (EC 2.8.3.1), encoded by WP_027080223.1.
- ATP + CoA + Propionate (n-C3:0) → ADP + Phosphate + Propanoyl-CoA in the cytosol. Acetate-CoA ligase (ADP-forming) (EC 6.2.1.13), encoded by WP_027079575.1.
- Butanoyl-CoA + FAD + H2O + NAD+ → Acetoacetyl-CoA + FADH2 + H+ + NADH in the cytosol. Fatty acid oxidation (Butanoyl-CoA ), encoded by WP_027079203.1 and WP_027081348.1.
- ATP + D-Fructose 1-phosphate → ADP + D-Fructose 1,6-bisphosphate + H+ in the cytosol. Fructose-1-phosphate kinase (EC 2.7.1.56), no gene assigned.
- Glycerol 3-phosphate + NADP+ ⇌ Dihydroxyacetone phosphate + H+ + NADPH in the cytosol. Glycerol-3-phosphate dehydrogenase (NADP) (EC 1.1.1.94), encoded by WP_027081207.1.
- Dihydroxyacetone phosphate + H2O → Dihydroxyacetone + Phosphate in the cytosol. Alkaline phosphatase (EC 3.1.3.2), encoded by WP_027080509.1.
- Myo-Inositol + NADP+ ⇌ H+ + NADPH + 2-Inosose in the cytosol. Ketoinositol reductase, encoded by WP_027080735.1.
- H2O + L-Lactaldehyde + NAD+ → 2 H+ + L-Lactate + NADH in the cytosol. Lactaldehyde dehydrogenase (EC 1.2.1.22), encoded by WP_027079508.1 or WP_027081069.1.
- H+ + L-Lactaldehyde + NADH ⇌ (S)-Propane-1,2-diol + NAD+ in the cytosol. Lacaldehyde reductase (S-propane-1,2-diol forming) (EC 1.1.1.77), no gene assigned.
- ATP + CoA + Phenylacetic acid → AMP + Phenylacetyl-CoA + Diphosphate in the cytosol. Phenylacetate-CoA ligase (EC 6.2.1.30), encoded by WP_027081245.1.
- 2-Phosphoglycolate + H2O → Glycolate + Phosphate in the cytosol. Phosphoglycolate phosphatase (EC 3.1.3.18), encoded by WP_036135517.1.
- 2-Demethylmenaquinone 8 + Glycolate → 2-Demethylmenaquinol 8 + Glyoxylate in the cytosol. Glycolate oxidase, no gene assigned.
- D-Glucose 1-phosphate ⇌ D-Glucose 6-phosphate in the cytosol. Phosphoglucomutase (EC 5.4.2.5), encoded by WP_027080068.1.
- D-Glucose 6-phosphate + UDPglucose → H+ + Alpha,alpha'-Trehalose 6-phosphate + UDP in the cytosol. Alpha,alpha-trehalose-phosphate synthase (UDP-forming) (EC 2.4.1.15), encoded by WP_027079970.1.
- H2O + Alpha,alpha'-Trehalose 6-phosphate → Phosphate + Trehalose in the cytosol. Trehalose-phosphatase (EC 3.1.3.12), encoded by WP_027079970.1 or WP_084499861.1.
- H2O + Trehalose → 2 D-Glucose in the cytosol. Alpha,alpha-trehalase (EC 3.2.1.28), no gene assigned.
- D-Mannose 1-phosphate ⇌ D-Mannose 6-phosphate in the cytosol. Phosphomannomutase (EC 5.4.2.8), encoded by WP_051176427.1.
- D-Mannose 6-phosphate ⇌ D-Fructose 6-phosphate in the cytosol. Mannose-6-phosphate isomerase (EC 5.3.1.8), no gene assigned.
- H2O + Propanal + Ferredoxin (oxidized form 4:2) → 3 H+ + Propionate (n-C3:0) + Ferredoxin (reduced form 4:2) in the cytosol. Propanal:ferredoxin oxidoreductase, no gene assigned.
- L-tartrate → H2O + Oxaloacetate in the cytosol. L(+)-tartrate dehydratase (EC 4.2.1.32), no gene assigned.
- UDPglucose ⇌ UDPgalactose in the cytosol. UDPglucose 4-epimerase (EC 5.1.3.2), encoded by WP_084499800.1.
- H2O + Uridine → D-Ribose + Uracil in the cytosol. Uridine hydrolase (EC 3.2.2.3), encoded by WP_027079114.1.

Genes: WP_027079273.1, WP_027079575.1, WP_027081272.1, WP_027081069.1, WP_027079508.1, WP_027080126.1, WP_027080509.1, WP_027081269.1, WP_027080032.1, WP_027081465.1, WP_036135324.1, WP_036136008.1, WP_051176217.1, WP_084499640.1, WP_027079114.1, WP_027079009.1, WP_027079203.1, WP_027081348.1, WP_027081207.1, WP_027080735.1, WP_027080610.1, WP_027080618.1, WP_027080617.1, WP_027080036.1, WP_027080612.1, WP_027081245.1, WP_036135517.1, WP_027080068.1, WP_051176427.1, WP_027080223.1, WP_027079185.1, WP_027079970.1, WP_084499861.1, WP_084499800.1